Pathway: Selenocompound metabolism - Shewanella putrefaciens CN-32
KEGG pathway spc00450
Organism: Shewanella putrefaciens CN-32 (Prokaryotes > Bacteria > other Gammaproteobacteria > Shewanella)
The steps and any description are KEGG's general ones. This genome's genes are matched to them by orthology.
Class: Metabolism > Metabolism of other amino acids

Reactions
L-Selenocysteine => L-Alanine + Hydrogen selenide. L-Selenocysteine + Reduced acceptor <=> Hydrogen selenide + L-Alanine + Acceptor (R03599, EC 4.4.1.16). Catalysed by cysteine desulfurase / selenocysteine lyase: Sputcn32_0840.
Hydrogen selenide => Selenophosphoric acid. ATP + Hydrogen selenide + H2O <=> AMP + Selenophosphoric acid + Orthophosphate (R03595, EC 2.7.9.3). Catalysed by selenide, water dikinase: Sputcn32_3543.
Selenate => Adenylyl selenate. ATP + Selenate <=> Diphosphate + Adenylyl selenate (R04929, EC 2.7.7.4). Catalysed by sulfate adenylyltransferase subunit 1: Sputcn32_3042; sulfate adenylyltransferase subunit 2: Sputcn32_3043.
L-Selenocysteine => L-Selenocystathionine. O-Phosphorylhomoserine + L-Selenocysteine <=> L-Selenocystathionine + Orthophosphate (R04944, EC 2.5.1.48). Catalysed by cystathionine gamma-synthase: Sputcn32_0616.
L-Selenocystathionine => Selenohomocysteine. L-Selenocystathionine + H2O <=> Selenohomocysteine + Ammonia + Pyruvate (R04941, EC 4.4.1.13). Catalysed by cysteine-S-conjugate beta-lyase: Sputcn32_1736.
Selenohomocysteine => L-Selenomethionine. Selenohomocysteine + 5-Methyltetrahydropteroyltri-L-glutamate <=> L-Selenomethionine + Tetrahydropteroyltri-L-glutamate (R09365, EC 2.1.1.13, 2.1.1.14). Catalysed by 5-methyltetrahydrofolate--homocysteine methyltransferase: Sputcn32_2965; 5-methyltetrahydropteroyltriglutamate--homocysteine methyltransferase: Sputcn32_2762, Sputcn32_3172.
L-Selenomethionine => Methaneselenol. L-Selenomethionine + H2O <=> Methaneselenol + Ammonia + 2-Oxobutanoate (R04770, EC 4.4.1.11). Catalysed by methionine-gamma-lyase: Sputcn32_0729, Sputcn32_1507.
L-Selenomethionine => Selenomethionyl-tRNA(Met). ATP + L-Selenomethionine + tRNA(Met) <=> AMP + Diphosphate + Selenomethionyl-tRNA(Met) (R04773, EC 6.1.1.10). Catalysed by methionyl-tRNA synthetase: Sputcn32_2220.
L-Selenocysteine => L-Selenocystathionine. O-Succinyl-L-homoserine + L-Selenocysteine <=> L-Selenocystathionine + Succinate (R04946, EC 2.5.1.48). Catalysed by cystathionine gamma-synthase: Sputcn32_0616.
Selenite => Hydrogen selenide. Hydrogen selenide + 3 NADP+ + 3 H2O <=> Selenite + 3 NADPH + 5 H+ (R03596, EC 1.8.1.9). Catalysed by thioredoxin reductase (NADPH): Sputcn32_2014.
Methylselenic acid => Methaneselenol. 2 NADPH + 2 H+ + Methylselenic acid <=> 2 NADP+ + 2 H2O + Methaneselenol (R09372, EC 1.8.1.9). Catalysed by thioredoxin reductase (NADPH): Sputcn32_2014.

Compounds on the reference map, across all species
Protein; L-Alanine; Hydrogen selenide; Dimethyl selenide; Selenophosphoric acid; L-Selenomethionine; Selenomethionyl-tRNA(Met); Selenite; Adenylyl selenate; L-Selenocysteine; Se-Methyl-L-selenocysteine; Se-Methylselenomethionine; gamma-Glutamyl-Se-methylselenocysteine; Selenate; Selenohomocysteine; L-Selenocystathionine; Methaneselenol; L-Seryl-tRNA(Sec); L-Selenocysteinyl-tRNA(Sec); O-Phosphoseryl-tRNA(Sec); Selenodiglutathione; Glutathioselenol; Trimethylselenonium; 1-Methylseleno-N-acetyl-D-galactosamine; Methylselenic acid; Methylselenopyruvate; Methylselenocysteine Se-oxide
